CDP-diacylglycerol biosynthesis in Mycolicibacterium moriokaense

Class: Phospholipid metabolism. Proteins placed by automatic annotation (unreviewed entries).

Sub-pathway: CDP-diacylglycerol from sn-glycerol 3-phosphate
Step 3 of 3: phosphatidate cytidylyltransferase (EC 2.7.7.41). Genes: C8E89_102309 (A0A318HMK9)
  a 1,2-diacyl-sn-glycero-3-phosphate + CTP + H(+) = a CDP-1,2-diacyl-sn-glycerol + diphosphate [RHEA:16229]
